Photosynthesis > photophosphorylation > chlororespiration > NADH dehydrogenase-like (NDH) complex > electron donor-binding subcomplex E > component NdhV
Manihot esculenta, MapMan bin assignment (MapMan store resource 540)

Identifier: 1.1.8.1.5.4
Parent bin: Photosynthesis > photophosphorylation > chlororespiration > NADH dehydrogenase-like (NDH) complex > electron donor-binding subcomplex E

Genes assigned to this bin (1):
- LOC110630127 (uncharacterized LOC110630127)
